# Protein export - Loxodonta africana (African savanna elephant)
KEGG pathway lav03060
Organism: Loxodonta africana (African savanna elephant) (Eukaryotes > Animals > Mammals > Proboscidea)
The steps and any description are KEGG's general ones. This genome's genes are matched to them by orthology.
Class: Genetic Information Processing > Folding, sorting and degradation

Genes
* GET3 (100655275): ATPase ASNA1 [K01551; EC 7.3.2.7, 7.3.-.-]
* SRP14 (100660325): signal recognition particle subunit SRP14 [K03104]
* SRP19 (100659493): signal recognition particle subunit SRP19 [K03105]
* SRP54 (100667206): signal recognition particle subunit SRP54 [K03106; EC 3.6.5.4]
* SRP68 (100676254): signal recognition particle subunit SRP68 [K03107]
* SRP72 (100658699): signal recognition particle subunit SRP72 [K03108]
* SRP9 (100674050): signal recognition particle subunit SRP9 [K03109]
* OXA1L (100670086): mitochondrial inner membrane protein OXA1L [K03217]
* SEC61G (100658836): protein transport protein Sec61 subunit gamma [K07342]
* SEC61B (100655717): protein transport protein Sec61 subunit beta [K09481]
* HSPA5 (100664821): 78 kDa glucose-regulated protein [K09490; EC 5.6.1.10]
* SEC63 (100658916): translocation protein SEC63 homolog [K09540]
* IMMP1L (100665327): mitochondrial inner membrane protease subunit 1 isoform X1 [K09647; EC 3.4.21.-]
* IMMP2L (100676971): mitochondrial inner membrane protease subunit 2 isoform X1 [K09648; EC 3.4.21.-]
* SEC61A2 (100653932): protein transport protein Sec61 subunit alpha isoform X1 [K10956]
* SEC61A1 (100672139): protein transport protein Sec61 subunit alpha isoform X1 [K10956]
* SRPRB (111747637): signal recognition particle receptor subunit beta [K12272]
* SEC62 (100669775): translocation protein SEC62 [K12275]
* SPCS1 (100662281): signal peptidase complex subunit 1 [K12946; EC 3.4.-.-]
* SPCS2 (100666586): signal peptidase complex subunit 2 [K12947; EC 3.4.-.-]
* SPCS3 (100657556): signal peptidase complex subunit 3 [K12948; EC 3.4.-.-]
* SEC11C (100654671): signal peptidase I [K13280; EC 3.4.21.89]
* SEC11A (100659641): signal peptidase I [K13280; EC 3.4.21.89]
* SRPRA (100656895): signal recognition particle receptor subunit alpha [K13431]
* SGTA (100654840): small glutamine-rich tetratricopeptide repeat-containing protein alpha isoform X1 [K16365]
* GET1 (100669135): tail-anchored protein insertion receptor WRB [K22384]
* GET4 (100676249): Golgi to ER traffic protein 4 homolog isoform X1 [K23387]
* UBL4A (100662061): ubiquitin-like protein 4A [K23388]
* UBL4B (100667780): ubiquitin-like protein 4B [K23388]
* BAG6 (100675255): large proline-rich protein BAG6 [K23390]
* TMEM208 (100659174): transmembrane protein 208 [K27164]
